A KEGG organism pathway
Organism: Gleimia europaea (Prokaryotes > Bacteria > Actinomycetota > Gleimia)
Derived from the reference map by orthology, which does not show that the pathway is active here.

## Reactions
* di-trans,poly-cis-Undecaprenyl diphosphate => di-trans,poly-cis-Undecaprenyl phosphate. di-trans,poly-cis-Undecaprenyl diphosphate + H2O <=> di-trans,poly-cis-Undecaprenyl phosphate + Orthophosphate (R05627, EC 3.6.1.27). Catalysed by undecaprenyl-diphosphatase: CJ185_004835.
* UDP-N-acetyl-D-glucosamine + di-trans,poly-cis-Undecaprenyl phosphate => beta-GlcNAc-P-undecaprenol. UDP-N-acetyl-D-glucosamine + di-trans,poly-cis-Undecaprenyl phosphate <=> UDP + beta-GlcNAc-P-undecaprenol (R12808). Catalysed by lipoteichoic acid polyisoprenyl-phosphate beta-N-acetylglucosaminyltransferase: CJ185_009350.
* UDP-N-acetyl-D-glucosamine + di-trans,poly-cis-Undecaprenyl phosphate => N-Acetyl-alpha-D-glucosaminyl-diphospho-ditrans,octacis-undecaprenol. UDP-N-acetyl-D-glucosamine + di-trans,poly-cis-Undecaprenyl phosphate <=> N-Acetyl-alpha-D-glucosaminyl-diphospho-ditrans,octacis-undecaprenol + UMP (R12859, EC 2.7.8.33). Catalysed by UDP-GlcNAc:undecaprenyl-phosphate/decaprenyl-phosphate GlcNAc-1-phosphate transferase: CJ185_006295.

Name of this pathway: Teichoic acid biosynthesis - Gleimia europaea
KEGG pathway geu00552
Class: Metabolism > Glycan biosynthesis and metabolism

Teichoic acids (TAs) are a class of cell surface glycopolymers found in the cell wall of Gram-positive bacteria. They are anionic polymers consisting of glycerol phosphate (GroP) or ribitol phosphate (RboP) repeat units linked by phosphodiester bonds. There are two types of teichoic acids: wall teichoic acid (WTA), which is attached to peptidoglycan by a disaccharide linkage unit, and lipoteichoic acid (LTA), which is attached to the plasma membrane by the Glc-DAG anchor. The repat units of both WTA and LTA may further be modified by glycosyl residues and/or D-alanine esters, generating structural variations.
